eciYali (ecModels, model): Inositol phosphate metabolism
Organism: Yarrowia lipolytica CLIB122
56 reactions and 18 genes.

1. PI 3-P phosphatase, EC 3.1.3.-
   H2O + 1-phosphatidyl-1D-myo-inositol 3-phosphate => phosphate + 1-phosphatidyl-1D-myo-inositol  (endoplasmic reticulum membrane)
   Genes: YALI0D05995g
   Note: Reaction included due to bidirectional BLAST with S. cerevisiae gene, collapsed lipid metabolism

2. PI 3-P phosphatase, EC 3.1.3.-
   H2O + 1-phosphatidyl-1D-myo-inositol 3-phosphate => phosphate + 1-phosphatidyl-1D-myo-inositol  (Golgi membrane)
   Genes: YALI0D05995g
   Note: Reaction included due to bidirectional BLAST with S. cerevisiae gene, collapsed lipid metabolism

3. inositolphosphotransferase, EC 4.6.1.13
   mannosylinositol phosphorylceramide A (C24) [Golgi] + 1-phosphatidyl-1D-myo-inositol [Golgi membrane] => inositol phosphomannosylinositol phosphoceramide A (C24) [Golgi] + diglyceride [Golgi membrane]
   Genes: YALI0E16434g
   Note: Reaction included due to bidirectional BLAST with S. cerevisiae gene, collapsed lipid metabolism

4. inositolphosphotransferase, EC 4.6.1.13
   mannosylinositol phosphorylceramide A (C26) [Golgi] + 1-phosphatidyl-1D-myo-inositol [Golgi membrane] => inositol phosphomannosylinositol phosphoceramide A (C26) [Golgi] + diglyceride [Golgi membrane]
   Genes: YALI0E16434g
   Note: Reaction included due to bidirectional BLAST with S. cerevisiae gene, collapsed lipid metabolism

5. inositolphosphotransferase, EC 4.6.1.13
   mannosylinositol phosphorylceramide B' (C24) [Golgi] + 1-phosphatidyl-1D-myo-inositol [Golgi membrane] => inositol phosphomannosylinositol phosphoceramide B' (C24) [Golgi] + diglyceride [Golgi membrane]
   Genes: YALI0E16434g
   Note: Reaction included due to bidirectional BLAST with S. cerevisiae gene, collapsed lipid metabolism

6. inositolphosphotransferase, EC 4.6.1.13
   mannosylinositol phosphorylceramide B' (C26) [Golgi] + 1-phosphatidyl-1D-myo-inositol [Golgi membrane] => inositol phosphomannosylinositol phosphoceramide B' (C26) [Golgi] + diglyceride [Golgi membrane]
   Genes: YALI0E16434g
   Note: Reaction included due to bidirectional BLAST with S. cerevisiae gene, collapsed lipid metabolism

7. inositolphosphotransferase, EC 4.6.1.13
   mannosylinositol phosphorylceramide B (C24) [Golgi] + 1-phosphatidyl-1D-myo-inositol [Golgi membrane] => inositol phosphomannosylinositol phosphoceramide B (C24) [Golgi] + diglyceride [Golgi membrane]
   Genes: YALI0E16434g
   Note: Reaction included due to bidirectional BLAST with S. cerevisiae gene, collapsed lipid metabolism

8. inositolphosphotransferase, EC 4.6.1.13
   mannosylinositol phosphorylceramide B (C26) [Golgi] + 1-phosphatidyl-1D-myo-inositol [Golgi membrane] => inositol phosphomannosylinositol phosphoceramide B (C26) [Golgi] + diglyceride [Golgi membrane]
   Genes: YALI0E16434g
   Note: Reaction included due to bidirectional BLAST with S. cerevisiae gene, collapsed lipid metabolism

9. inositolphosphotransferase, EC 4.6.1.13
   mannosylinositol phosphorylceramide C (C24) [Golgi] + 1-phosphatidyl-1D-myo-inositol [Golgi membrane] => inositol phosphomannosylinositol phosphoceramide C (C24) [Golgi] + diglyceride [Golgi membrane]
   Genes: YALI0E16434g
   Note: Reaction included due to bidirectional BLAST with S. cerevisiae gene, collapsed lipid metabolism

10. inositolphosphotransferase, EC 4.6.1.13
   mannosylinositol phosphorylceramide C (C26) [Golgi] + 1-phosphatidyl-1D-myo-inositol [Golgi membrane] => inositol phosphomannosylinositol phosphoceramide C (C26) [Golgi] + diglyceride [Golgi membrane]
   Genes: YALI0E16434g
   Note: Reaction included due to bidirectional BLAST with S. cerevisiae gene, collapsed lipid metabolism

11. inositolphosphotransferase, EC 4.6.1.13
   mannosylinositol phosphorylceramide D (C24) [Golgi] + 1-phosphatidyl-1D-myo-inositol [Golgi membrane] => inositol phosphomannosylinositol phosphoceramide D (C24) [Golgi] + diglyceride [Golgi membrane]
   Genes: YALI0E16434g
   Note: Reaction included due to bidirectional BLAST with S. cerevisiae gene, collapsed lipid metabolism

12. inositolphosphotransferase, EC 4.6.1.13
   mannosylinositol phosphorylceramide D (C26) [Golgi] + 1-phosphatidyl-1D-myo-inositol [Golgi membrane] => inositol phosphomannosylinositol phosphoceramide D (C26) [Golgi] + diglyceride [Golgi membrane]
   Genes: YALI0E16434g
   Note: Reaction included due to bidirectional BLAST with S. cerevisiae gene, collapsed lipid metabolism

13. IPC synthase, EC 4.6.1.13
   ceramide-2'-(C24) [Golgi] + 1-phosphatidyl-1D-myo-inositol [Golgi membrane] => diglyceride [Golgi membrane] + inositol-P-ceramide B'-(C24) [Golgi]
   Genes: YALI0E16434g
   Note: Reaction included due to bidirectional BLAST with S. cerevisiae gene, collapsed lipid metabolism

14. IPC synthase, EC 4.6.1.13
   ceramide-2'-(C26) [Golgi] + 1-phosphatidyl-1D-myo-inositol [Golgi membrane] => diglyceride [Golgi membrane] + inositol-P-ceramide B'-(C26) [Golgi]
   Genes: YALI0E16434g
   Note: Reaction included due to bidirectional BLAST with S. cerevisiae gene, collapsed lipid metabolism

15. IPC synthase, EC 4.6.1.13
   ceramide-3-(C24) [Golgi] + 1-phosphatidyl-1D-myo-inositol [Golgi membrane] => diglyceride [Golgi membrane] + inositol-P-ceramide C-(C24) [Golgi]
   Genes: YALI0E16434g
   Note: Reaction included due to bidirectional BLAST with S. cerevisiae gene, collapsed lipid metabolism

16. IPC synthase, EC 4.6.1.13
   ceramide-3-(C26) [Golgi] + 1-phosphatidyl-1D-myo-inositol [Golgi membrane] => diglyceride [Golgi membrane] + inositol-P-ceramide C-(C26) [Golgi]
   Genes: YALI0E16434g
   Note: Reaction included due to bidirectional BLAST with S. cerevisiae gene, collapsed lipid metabolism

17. IPC synthase, EC 4.6.1.13
   ceramide-1-(C24) [Golgi] + 1-phosphatidyl-1D-myo-inositol [Golgi membrane] => diglyceride [Golgi membrane] + inositol-P-ceramide A-(C24) [Golgi]
   Genes: YALI0E16434g
   Note: Reaction included due to bidirectional BLAST with S. cerevisiae gene, collapsed lipid metabolism

18. IPC synthase, EC 4.6.1.13
   ceramide-1-(C26) [Golgi] + 1-phosphatidyl-1D-myo-inositol [Golgi membrane] => diglyceride [Golgi membrane] + inositol-P-ceramide A-(C26) [Golgi]
   Genes: YALI0E16434g
   Note: Reaction included due to bidirectional BLAST with S. cerevisiae gene, collapsed lipid metabolism

19. IPC synthase, EC 4.6.1.13
   ceramide-2-(C24) [Golgi] + 1-phosphatidyl-1D-myo-inositol [Golgi membrane] => diglyceride [Golgi membrane] + inositol-P-ceramide B-(C24) [Golgi]
   Genes: YALI0E16434g
   Note: Reaction included due to bidirectional BLAST with S. cerevisiae gene, collapsed lipid metabolism

20. IPC synthase, EC 4.6.1.13
   ceramide-2-(C26) [Golgi] + 1-phosphatidyl-1D-myo-inositol [Golgi membrane] => diglyceride [Golgi membrane] + inositol-P-ceramide B-(C26) [Golgi]
   Genes: YALI0E16434g
   Note: Reaction included due to bidirectional BLAST with S. cerevisiae gene, collapsed lipid metabolism

21. IPC synthase, EC 4.6.1.13
   ceramide-4-(C24) [Golgi] + 1-phosphatidyl-1D-myo-inositol [Golgi membrane] => diglyceride [Golgi membrane] + inositol-P-ceramide D-(C24) [Golgi]
   Genes: YALI0E16434g
   Note: Reaction included due to bidirectional BLAST with S. cerevisiae gene, collapsed lipid metabolism

22. IPC synthase, EC 4.6.1.13
   ceramide-4-(C26) [Golgi] + 1-phosphatidyl-1D-myo-inositol [Golgi membrane] => diglyceride [Golgi membrane] + inositol-P-ceramide D-(C26) [Golgi]
   Genes: YALI0E16434g
   Note: Reaction included due to bidirectional BLAST with S. cerevisiae gene, collapsed lipid metabolism

23. phosphatidylinositol 4-kinase (No1)
   ATP [Golgi membrane] + 1-phosphatidyl-1D-myo-inositol [Golgi membrane] + 0.00010028 prot_Q6C5U1 [cytoplasm] + 0.00010028 prot_Q6CFY9 [cytoplasm] => H+ [Golgi membrane] + ADP [Golgi membrane] + 1-phosphatidyl-1D-myo-inositol 4-phosphate [Golgi membrane]
   Genes: YALI0E15180g and YALI0B02376g

24. PI 4-P phosphatase, EC 3.1.3.-
   H2O + 1-phosphatidyl-1D-myo-inositol 4-phosphate => phosphate + 1-phosphatidyl-1D-myo-inositol  (Golgi membrane)
   Genes: YALI0D05995g
   Note: Reaction included due to bidirectional BLAST with S. cerevisiae gene, collapsed lipid metabolism

25. PI 4,5-P2 phosphatase, EC 3.1.3.36
   H2O + 1-phosphatidyl-1D-myo-inositol 4,5-bisphosphate => phosphate + 1-phosphatidyl-1D-myo-inositol 4-phosphate  (endoplasmic reticulum membrane)
   Genes: YALI0F12177g
   Note: Reaction included due to bidirectional BLAST with S. cerevisiae gene, collapsed lipid metabolism

26. PI 4-P phosphatase, EC 3.1.3.-
   H2O + 1-phosphatidyl-1D-myo-inositol 4-phosphate => phosphate + 1-phosphatidyl-1D-myo-inositol  (endoplasmic reticulum membrane)
   Genes: YALI0D05995g
   Note: Reaction included due to bidirectional BLAST with S. cerevisiae gene, collapsed lipid metabolism

27. myo-inositol-1-phosphate synthase (No1)
   D-glucose 6-phosphate + 0.00092593 prot_Q6CFS3 => 1D-myo-inositol 1-phosphate  (cytoplasm)
   Genes: YALI0B04312g

28. myo-inositol 1-phosphatase (No1)
   1D-myo-inositol 1-phosphate + H2O + 0.0005787 prot_Q6CAB0 => myo-inositol + phosphate  (cytoplasm)
   Genes: YALI0D04378g

29. phosphatidylinositol 4-kinase (No1)
   ATP [nucleus] + 1-phosphatidyl-1D-myo-inositol [nucleus] + 0.00010028 prot_Q6CFY9 [cytoplasm] => ADP [nucleus] + H+ [nucleus] + 1-phosphatidyl-1D-myo-inositol 4-phosphate [nucleus]
   Genes: YALI0B02376g

30. phosphatidylinositol-4-phosphate 5-kinase (No1)
   ATP [nucleus] + 1-phosphatidyl-1D-myo-inositol 4-phosphate [nucleus] + 0.00015525 prot_Q6C0L8 [cytoplasm] => ADP [nucleus] + H+ [nucleus] + 1-phosphatidyl-1D-myo-inositol 4,5-bisphosphate [nucleus]
   Genes: YALI0F23573g

31. PI 4,5-P2 phospholipase C (No1)
   H2O [nucleus] + 1-phosphatidyl-1D-myo-inositol 4,5-bisphosphate [nucleus] + 3.2023e-07 prot_Q6CD33 [cytoplasm] => 1D-myo-inositol 1,4,5-trisphosphate [nucleus] + H+ [nucleus] + diglyceride [nucleus]
   Genes: YALI0C04180g

32. inositol-1,4,5-triphosphate 6-kinase, nucleus (No1)
   1D-myo-inositol 1,4,5-trisphosphate [nucleus] + ATP [nucleus] + H+ [nucleus] + 2.3125e-05 prot_Q6CF09 [cytoplasm] => 1D-myo-inositol 1,4,5,6-tetrakisphosphate [nucleus] + ADP [nucleus]
   Genes: YALI0B11286g

33. inositol-1,4,5,6- tetrakisphosphate 3-kinase, nucleus (No1)
   1D-myo-inositol 1,4,5,6-tetrakisphosphate [nucleus] + ATP [nucleus] + H+ [nucleus] + 2.3125e-05 prot_Q6CF09 [cytoplasm] => ADP [nucleus] + myo-inositol 1,3,4,5,6-pentakisphosphate [nucleus]
   Genes: YALI0B11286g

34. inositol-1,3,4,5,6-pentakisphosphate 2-kinase (No1)
   ATP [nucleus] + H+ [nucleus] + myo-inositol 1,3,4,5,6-pentakisphosphate [nucleus] + 0.00037844 prot_Q6C6Q7 [cytoplasm] => ADP [nucleus] + myo-inositol hexakisphosphate [nucleus]
   Genes: YALI0E07161g

35. inositol-1,4,5-trisphosphate 3-kinase, nucleus (No1)
   1D-myo-inositol 1,4,5-trisphosphate [nucleus] + ATP [nucleus] + H+ [nucleus] + 2.3125e-05 prot_Q6CF09 [cytoplasm] => 1D-myo-inositol 1,3,4,5-tetrakisphosphate [nucleus] + ADP [nucleus]
   Genes: YALI0B11286g

36. inositol-1,3,4,5-triphosphate 6-kinase, nucleus (No1)
   1D-myo-inositol 1,3,4,5-tetrakisphosphate [nucleus] + ATP [nucleus] + H+ [nucleus] + 2.3125e-05 prot_Q6CF09 [cytoplasm] => ADP [nucleus] + myo-inositol 1,3,4,5,6-pentakisphosphate [nucleus]
   Genes: YALI0B11286g

37. phosphatidylinositol 3-kinase (arm)
   ATP + 1-phosphatidyl-1D-myo-inositol => pmet_y000923  (vacuolar membrane)
   Genes: YALI0F09559g or YALI0E33774g

38. phosphatidylinositol 3-kinase (No1)
   pmet_y000923 [vacuolar membrane] + 0.00035088 prot_Q6C299 [cytoplasm] => H+ [vacuolar membrane] + ADP [vacuolar membrane] + 1-phosphatidyl-1D-myo-inositol 3-phosphate [vacuolar membrane]
   Genes: YALI0F09559g

39. 1-phosphatidylinositol-3-phosphate 5-kinase (No1)
   ATP [vacuolar membrane] + 1-phosphatidyl-1D-myo-inositol 3-phosphate [vacuolar membrane] + 4.9781e-06 prot_Q6C473 [cytoplasm] => H+ [vacuolar membrane] + ADP [vacuolar membrane] + 1-phosphatidyl-1D-myo-inositol 3,5-bisphosphate [vacuolar membrane]
   Genes: YALI0E29161g

40. phosphatidylinositol 3-kinase (No2)
   pmet_y000923 [vacuolar membrane] + 1.7361 prot_Q6C3L7 [cytoplasm] => H+ [vacuolar membrane] + ADP [vacuolar membrane] + 1-phosphatidyl-1D-myo-inositol 3-phosphate [vacuolar membrane]
   Genes: YALI0E33774g

41. phosphatidylinositol 4-kinase (No1)
   ATP [vacuolar membrane] + 1-phosphatidyl-1D-myo-inositol [vacuolar membrane] + 0.00010028 prot_Q6CI19 [cytoplasm] => H+ [vacuolar membrane] + ADP [vacuolar membrane] + 1-phosphatidyl-1D-myo-inositol 4-phosphate [vacuolar membrane]
   Genes: YALI0A02453g

42. PI 4,5-P2 phospholipase C (No1)
   H2O + 1-phosphatidyl-1D-myo-inositol 4,5-bisphosphate + 3.2023e-07 prot_Q6CD33 => H+ + 1D-myo-inositol 1,4,5-trisphosphate + diglyceride  (cytoplasm)
   Genes: YALI0C04180g

43. PI 3,5-P2 phosphatase (No1)
   H2O [cell envelope] + 1-phosphatidyl-1D-myo-inositol 3,5-bisphosphate [cell envelope] + 2.5253e-05 prot_Q6CA28 [cytoplasm] => phosphate [cell envelope] + 1-phosphatidyl-1D-myo-inositol 3-phosphate [cell envelope]
   Genes: YALI0D06413g

44. PI 3-P phosphatase (No1)
   H2O [cell envelope] + 1-phosphatidyl-1D-myo-inositol 3-phosphate [cell envelope] + 2.5253e-05 prot_Q6CA28 [cytoplasm] => phosphate [cell envelope] + 1-phosphatidyl-1D-myo-inositol [cell envelope]
   Genes: YALI0D06413g

45. phosphatidylinositol 4-kinase (arm)
   ATP + 1-phosphatidyl-1D-myo-inositol => pmet_y001246  (cell envelope)
   Genes: YALI0E28153g or YALI0A02453g

46. phosphatidylinositol 4-kinase (No1)
   pmet_y001246 [cell envelope] + 0.00010028 prot_Q6C4B9 [cytoplasm] => H+ [cell envelope] + ADP [cell envelope] + 1-phosphatidyl-1D-myo-inositol 4-phosphate [cell envelope]
   Genes: YALI0E28153g

47. phosphatidylinositol-4-phosphate 5-kinase (No1)
   ATP [cell envelope] + 1-phosphatidyl-1D-myo-inositol 4-phosphate [cell envelope] + 0.00015525 prot_Q6C0L8 [cytoplasm] => H+ [cell envelope] + ADP [cell envelope] + 1-phosphatidyl-1D-myo-inositol 4,5-bisphosphate [cell envelope]
   Genes: YALI0F23573g

48. PI 4,5-P2 phosphatase (No1)
   H2O [cell envelope] + 1-phosphatidyl-1D-myo-inositol 4,5-bisphosphate [cell envelope] + 2.5253e-05 prot_Q6CA28 [cytoplasm] => phosphate [cell envelope] + 1-phosphatidyl-1D-myo-inositol 4-phosphate [cell envelope]
   Genes: YALI0D06413g

49. PI 4-P phosphatase (No1)
   H2O [cell envelope] + 1-phosphatidyl-1D-myo-inositol 4-phosphate [cell envelope] + 2.5253e-05 prot_Q6CA28 [cytoplasm] => phosphate [cell envelope] + 1-phosphatidyl-1D-myo-inositol [cell envelope]
   Genes: YALI0D06413g

50. phosphatidylinositol 4-kinase (No2)
   0.00010028 prot_Q6CI19 [cytoplasm] + pmet_y001246 [cell envelope] => H+ [cell envelope] + ADP [cell envelope] + 1-phosphatidyl-1D-myo-inositol 4-phosphate [cell envelope]
   Genes: YALI0A02453g

51. PI 3,5-P2 phosphatase (No1)
   H2O + 1-phosphatidyl-1D-myo-inositol 3,5-bisphosphate + 2.5253e-05 prot_Q6CA28 => phosphate + 1-phosphatidyl-1D-myo-inositol 3-phosphate  (cytoplasm)
   Genes: YALI0D06413g

52. PI 3-P phosphatase (No1)
   H2O + 1-phosphatidyl-1D-myo-inositol 3-phosphate + 2.5253e-05 prot_Q6CA28 => phosphate + 1-phosphatidyl-1D-myo-inositol  (cytoplasm)
   Genes: YALI0D06413g

53. PI 4,5-P2 phosphatase (No1)
   H2O + 1-phosphatidyl-1D-myo-inositol 4,5-bisphosphate + 2.5253e-05 prot_Q6CA28 => phosphate + 1-phosphatidyl-1D-myo-inositol 4-phosphate  (cytoplasm)
   Genes: YALI0D06413g

54. PI 4-P phosphatase (No1)
   H2O + 1-phosphatidyl-1D-myo-inositol 4-phosphate + 2.5253e-05 prot_Q6CA28 => phosphate + 1-phosphatidyl-1D-myo-inositol  (cytoplasm)
   Genes: YALI0D06413g

55. triose-phosphate isomerase (No1)
   dihydroxyacetone phosphate + 5.5556e-07 prot_Q6C2T9 => glyceraldehyde 3-phosphate  (cytoplasm)
   Genes: YALI0F05214g

56. triose-phosphate isomerase (reversible) (No1)
   glyceraldehyde 3-phosphate + 1.6633e-08 prot_Q6C2T9 => dihydroxyacetone phosphate  (cytoplasm)
   Genes: YALI0F05214g

Genes: YALI0E16434g, YALI0D05995g, YALI0F12177g, YALI0E29161g, YALI0E07161g, YALI0B11286g, YALI0D04378g, YALI0B04312g, YALI0E15180g, YALI0B02376g, YALI0F23573g, YALI0F09559g, YALI0E33774g, YALI0F05214g, YALI0A02453g, YALI0E28153g, YALI0C04180g, YALI0D06413g